Tetrahydrofolate interconversion in Peptostreptococcus russellii

Class: One-carbon metabolism. Proteins placed by automatic annotation (unreviewed entries).

Member: glycine hydroxymethyltransferase (EC 2.1.2.1). Genes: glyA (SAMN05216454_1257, A0A1H8KA72), glyA (UF10_06140, A0A2P7Q009)
  (6R)-5,10-methylene-5,6,7,8-tetrahydrofolate + glycine + H2O = (6S)-5,6,7,8-tetrahydrofolate + L-serine [RHEA:15481]
Member: formate--tetrahydrofolate ligase (EC 6.3.4.3). Genes: fhs (SAMN05216454_10631, A0A1H8HNM7), fhs (UF10_08620, A0A2P7PYY3)
  (6S)-5,6,7,8-tetrahydrofolate + formate + ATP = (6R)-10-formyltetrahydrofolate + ADP + phosphate [RHEA:20221]
Member: methylenetetrahydrofolate dehydrogenase (NADP(+)) (EC 1.5.1.5); methenyltetrahydrofolate cyclohydrolase (EC 3.5.4.9). Genes: folD (SAMN05216454_10633, A0A1H8HPP4), folD (UF10_08635, A0A2P7PYX3)
  (6R)-5,10-methylene-5,6,7,8-tetrahydrofolate + NADP(+) = (6R)-5,10-methenyltetrahydrofolate + NADPH [RHEA:22812]
  (6R)-5,10-methenyltetrahydrofolate + H2O = (6R)-10-formyltetrahydrofolate + H(+) [RHEA:23700]
Other members. Genes: UF10_07550 (A0A2P7PZI8)
